# Antigen processing and presentation - Alexandromys fortis (reed vole)
KEGG pathway mfot04612
Organism: Alexandromys fortis (reed vole) (Eukaryotes > Animals > Mammals > Rodents)
Derived from the reference map by orthology, which does not show that the pathway is active here.
Class: Organismal Systems > Immune system

Interactions and regulation (reference wiring, genes placed by orthology)
  Ifng activates Psme2/Psme3.
  Tnf activates Psme2/Psme3.
  Tapbp binds 126494243 [MHC1] group (126494243 [MHC1], 126494244 [MHC1], 126494248 [MHC1], 126494250 [MHC1], 126494251 [MHC1], 126494252 [MHC1], 126494272 [MHC1], 126494405 [MHC1], 126494874 [MHC1], 126495552 [MHC1], 126495553 [MHC1], 126495556 [MHC1], 126495655 [MHC1], 126495669 [MHC1], 126495676 [MHC1], 126495678 [MHC1], 126495861 [MHC1], 126495862 [MHC1], 126495896 [MHC1], 126495897 [MHC1], 126496142 [MHC1], 126496283 [MHC1], 126499744 [MHC1]) and Tap1/Tap2.
  126494243 [MHC1] group changes state to 126494243 [MHC1] group.
  126494243 [MHC1] group activates 126493857 [TRAV] and 126493223 [KLRD1].
  Cd8a/Cd8b binds 126494243 [MHC1] group.
  Lgmn activates Cd74.
  Cd74 changes state to Cd74.
  Ctsb/Ctss/126502700 [CTSL] activates Cd74.
  126494845 [MHC2] group (126494845 [MHC2], 126494850 [MHC2], 126494852 [MHC2], 126494853 [MHC2], 126494854 [MHC2], 126494856 [MHC2], 126494857 [MHC2], 126494858 [MHC2], 126495602 [MHC2], 126495603 [MHC2], 126495604 [MHC2], 126496141 [MHC2], 126499777 [MHC2], 126499785 [MHC2], 126499788 [MHC2], 126499795 [MHC2], 126500662 [MHC2], 126502560 [MHC2], 126502685 [MHC2]) activates Cd74.
  Cd4 binds 126494845 [MHC2] group.
  126494845 [MHC2] group activates 126493857 [TRAV].
  Ciita activates Rfx5/Rfxank/Rfxap, Creb1 and Nfya/Nfyb/Nfyc.
  126494845 [MHC2] group changes state to 126494845 [MHC2] group.

Genes
  Ctsb (126507571): cathepsin B isoform X1 [K01363; EC 3.4.22.1]
  126502700: procathepsin L [K01365; EC 3.4.22.15]
  Ctss (126490028): cathepsin S isoform X1 [K01368; EC 3.4.22.27]
  Lgmn (126507217): legumain [K01369; EC 3.4.22.34]
  Tnf (126494877): tumor necrosis factor [K03156]
  126494897: heat shock 70 kDa protein 1A [K03283]
  Hspa1l (126494898): heat shock 70 kDa protein 1-like [K03283]
  126495372: heat shock 70 kDa protein 1A [K03283]
  126495373: heat shock 70 kDa protein 1A [K03283]
  Hspa8 (126495911): heat shock cognate 71 kDa protein [K03283]
  126502327: heat shock cognate 71 kDa protein-like [K03283]
  Hspa6 (126511180): LOW QUALITY PROTEIN: heat shock 70 kDa protein 6 [K03283]
  Hsp90ab1 (126486871): heat shock protein HSP 90-beta [K04079]
  Hsp90aa1 (126509085): heat shock protein HSP 90-alpha [K04079]
  Ifng (126515663): interferon gamma [K04687]
  Tap1 (126499463): antigen peptide transporter 1 [K05653; EC 7.4.2.14]
  Tap2 (126499436): antigen peptide transporter 2 [K05654; EC 7.4.2.14]
  Creb1 (126508777): cyclic AMP-responsive element-binding protein 1 isoform X1 [K05870]
  Cd4 (126514916): T-cell surface glycoprotein CD4 isoform X1 [K06454]
  Cd8a (126491054): T-cell surface glycoprotein CD8 alpha chain [K06458]
  Cd8b (126491049): T-cell surface glycoprotein CD8 beta chain [K06459]
  Cd74 (126511106): CD74 antigen [K06505]
  126493223: killer cell lectin-like receptor subfamily D member 1 [K06516]
  Psme2 (126490909): proteasome activator subunit 2 (PA28 beta) [K06697]
  Psme3 (126510131): proteasome activator subunit 3 (PA28 gamma) [K06698]
  126494243: patr class I histocompatibility antigen, CH28 alpha chain-like [K06751]
  126494244: class I histocompatibility antigen, B alpha chain-like [K06751]
  126494248: patr class I histocompatibility antigen, A-126 alpha chain-like [K06751]
  126494250: class I histocompatibility antigen, Gogo-B*0102 alpha chain-like [K06751]
  126494251: saoe class I histocompatibility antigen, A alpha chain-like [K06751]
  126494252: saoe class I histocompatibility antigen, A alpha chain-like [K06751]
  126494272: H-2 class I histocompatibility antigen, Q10 alpha chain-like isoform X1 [K06751]
  126494405: H-2 class I histocompatibility antigen, D-37 alpha chain-like isoform X1 [K06751]
  126494874: H-2 class I histocompatibility antigen, Q10 alpha chain-like isoform X1 [K06751]
  126495552: H-2 class I histocompatibility antigen, Q10 alpha chain-like isoform X1 [K06751]
  126495553: H-2 class I histocompatibility antigen, D-37 alpha chain-like [K06751]
  126495556: H-2 class I histocompatibility antigen, D-37 alpha chain-like isoform X1 [K06751]
  126495655: H-2 class I histocompatibility antigen, Q10 alpha chain-like isoform X1 [K06751]
  126495669: patr class I histocompatibility antigen, A-2 alpha chain-like [K06751]
  126495676: H-2 class I histocompatibility antigen, L-D alpha chain-like [K06751]
  126495678: H-2 class I histocompatibility antigen, Q10 alpha chain-like [K06751]
  126495861: RT1 class I histocompatibility antigen, AA alpha chain-like isoform X1 [K06751]
  126495862: H-2 class I histocompatibility antigen, L-D alpha chain-like [K06751]
  126495896: H-2 class I histocompatibility antigen, alpha chain-like isoform X1 [K06751]
  126495897: H-2 class I histocompatibility antigen, Q10 alpha chain-like isoform X1 [K06751]
  126496142: H-2 class I histocompatibility antigen, Q10 alpha chain-like [K06751]
  126496283: H-2 class I histocompatibility antigen, alpha chain-like [K06751]
  126499744: H-2 class I histocompatibility antigen, Q10 alpha chain-like [K06751]
  126494845: rano class II histocompatibility antigen, A beta chain-like [K06752]
  126494850: H-2 class II histocompatibility antigen, E-D beta chain-like isoform X1 [K06752]
  126494852: H-2 class II histocompatibility antigen, E-U alpha chain [K06752]
  126494853: HLA class II histocompatibility antigen, DO beta chain-like [K06752]
  126494854: rano class II histocompatibility antigen, B-1 beta chain-like isoform X1 [K06752]
  126494856: H-2 class II histocompatibility antigen, A-R alpha chain-like [K06752]
  126494857: H-2 class II histocompatibility antigen, A-F alpha chain-like [K06752]
  126494858: HLA class II histocompatibility antigen, DR beta 5 chain-like [K06752]
  126495602: rano class II histocompatibility antigen, A beta chain [K06752]
  126495603: H-2 class II histocompatibility antigen, A-F alpha chain-like [K06752]
  126495604: H-2 class II histocompatibility antigen, A-R alpha chain-like [K06752]
  126496141: rano class II histocompatibility antigen, A beta chain-like [K06752]
  126499777: class II histocompatibility antigen, M alpha chain [K06752]
  126499785: HLA class II histocompatibility antigen, DO alpha chain [K06752]
  126499788: HLA class II histocompatibility antigen, DP beta 1 chain-like [K06752]
  126499795: RLA class II histocompatibility antigen, DP alpha-1 chain [K06752]
  126500662: rano class II histocompatibility antigen, B-1 beta chain-like [K06752]
  126502560: HLA class II histocompatibility antigen, DO beta chain isoform X1 [K06752]
  126502685: class II histocompatibility antigen, M beta 1 chain [K06752]
  Canx (126511394): calnexin [K08054]
  B2m (126496254): beta-2-microglobulin [K08055]
  Pdia3 (126496760): protein disulfide-isomerase A3 [K08056; EC 5.3.4.1]
  Calr (126487733): calreticulin [K08057]
  126497914: calreticulin-like isoform X1 [K08057]
  Tapbp (126499708): tapasin [K08058]
  Ifi30 (126491759): interferon, gamma-inducible protein 30 [K08059]
  Ciita (126498450): MHC class II transactivator isoform X1 [K08060; EC 2.7.11.1]
  Rfx5 (126490024): DNA-binding protein RFX5 isoform X1 [K08061]
  Rfxank (126491787): regulatory factor X-associated ankyrin-containing protein [K08062]
  Rfxap (126487473): regulatory factor X-associated protein [K08063]
  Nfya (126494947): nuclear transcription factor Y subunit alpha isoform X1 [K08064]
  Nfyb (126503734): nuclear transcription factor Y subunit beta [K08065]
  Nfyc (126513128): nuclear transcription factor Y subunit gamma [K08066]
  Hspa4 (126510900): heat shock 70kDa protein 4 [K09489]
  Hspa5 (126513346): endoplasmic reticulum chaperone BiP [K09490; EC 5.6.1.10]
  126493857: T cell receptor alpha chain V region [K10784]
  Hspa2 (126508403): heat shock-related 70 kDa protein 2 [K26598]
  Tapbpl (126514856): tapasin-related protein [K28445]
